umbelliferone biosynthesis

Organism: Solanum lycopersicum
Source: TomatoCyc table of 20230103 (computationally predicted pathway/genome database)

Identifier: PWY-6982
Pathway class: Coumarins Biosynthesis
Linked pathways: 4-coumarate -> phenylpropanoid biosynthesis, initial reactions
Evidence in the reference record: computational

Summary (from the reference record of this pathway):
Umbelliferone is a coumarin found in all higher plants and an important intermediate in the synthesis of more complex derivatives, such as poly-hydroxylated/methoxylated/prenylated coumarins, furanocoumarins and pyranocoumarins. Early tracer experiments performed with Anthoxanthum nitens (vanilla grass) and Melilotus officinalis [PMID 13805037] and with Lavandula angustifolia (lavender) [PMID 13873722] showed that cinnamate is incorporated into coumarin and 7-hydroxycoumarins and that para-hydroxylation was a prerequisite for ortho-hydroxylation. These observations lead to proposing that umbelliferone is formed after the ortho-hydroxylation of 4-coumarate that leads to synthesis of 2,4-dihydroxycinnamate, and that the latter is subsequently transformed into umbelliferone by the spontaneous closure of the lactone ring, which occurs under acidic or neutral conditions (reviewed in ). 4-coumaroyl 2'-hydroxylase, a 2-oxoglutarate-dependent dioxygenase enzyme that catalyzes this hydroxylation, was identified much later from the common rue, Ruta graveolens [PMID 22168819]. The purified enzyme could not accept 4-coumarate, but catalyzed the hydroxylation of the activated form 4-coumaroyl-CoA, producing 2,4-dihydroxycinnamate which undergoes spontaneous lactonization to form umbelliferone. The same enzyme can also hydroxylate 6'-hydroxyferuloyl-CoA, forming 6'-hydroxyferuloyl-CoA that lactonizes spontaneously to form scopoletin [PMID 22168819] (see scopoletin biosynthesis). and

Reaction steps:
1. 4-coumarate + coenzyme A + ATP => (E)-4-coumaroyl-CoA + AMP + diphosphate (EC 6.2.1.12; 4-COUMARATE--COA-LIGASE-RXN)
   enzyme: 4-coumarate--CoA ligase, encoded by Solyc02g081360.4, Solyc02g081370.2, Solyc03g031870.3, Solyc03g097030.3, Solyc03g117870.3, Solyc04g024480.1, Solyc06g068650.4, Solyc07g008360.2, Solyc12g042460.2
2. (E)-4-coumaroyl-CoA + 2-oxoglutarate + dioxygen => 2,4-dihydroxycinnamoyl-CoA + succinate + CO2 (EC 1.14.11; RXN-12963)
   enzyme: 4-coumaroyl 2-hydroxylase, encoded by Solyc01g044554.2, Solyc01g096670.5, Solyc01g163130.1, Solyc10g032565.1, Solyc10g044447.1, Solyc11g044815.2, Solyc11g044830.1, Solyc11g072110.2, Solyc11g072120.2, Solyc11g072130.2, Solyc11g161140.1
3. 2,4-dihydroxycinnamoyl-CoA => umbelliferone + coenzyme A (RXN-12965; spontaneous)

Genes (20): Solyc02g081360, Solyc02g081370, Solyc03g031870, Solyc03g097030, 4CL, Solyc04g024480, Solyc06g068650, Solyc07g008360, Solyc12g042460, Solyc01g044554, Solyc01g096670, Solyc01g163130, Solyc10g032565, Solyc10g044447, Solyc11g044815, Solyc11g044830, Solyc11g072110, Solyc11g072120, Solyc11g072130, Solyc11g161140
